A KEGG organism pathway
Organism: Desulfovibrio sp. G11 (Prokaryotes > Bacteria > Thermodesulfobacteriota > Desulfovibrio)
Projected from a reference pathway through KEGG orthologs, so not all of it need apply to this organism.

Genes
- CNY67_10265: 5-formyltetrahydrofolate cyclo-ligase [K01934; EC 6.3.3.2]
- glyA (CNY67_04855): serine hydroxymethyltransferase [K00600; EC 2.1.2.1]
- CNY67_06070: methionine synthase [K00548; EC 2.1.1.13]

Name of this pathway: Folate transport and metabolism - Desulfovibrio sp. G11
KEGG pathway def04981
Class: Organismal Systems > Digestive system
